Pathway: Oxidative phosphorylation - Tarenaya hassleriana (spider flower)
KEGG pathway thj00190
Organism: Tarenaya hassleriana (spider flower) (Eukaryotes > Plants > Eudicots > Caper family)
Projected from a reference pathway through KEGG orthologs, so not all of it need apply to this organism.
Class: Metabolism > Energy metabolism

Reactions
* Succinate + Quinone => Fumarate + Hydroquinone. Quinone + Succinate <=> Hydroquinone + Fumarate (R02164, EC 1.3.5.1). Catalysed by succinate dehydrogenase (ubiquinone) flavoprotein subunit: 104821278, 104819221; succinate dehydrogenase (ubiquinone) iron-sulfur subunit: 104805354, 104819308, 104824570; succinate dehydrogenase (ubiquinone) cytochrome b560 subunit: 104799736.
* Ubiquinone + NADH + H+ => Ubiquinol + NAD+. Ubiquinone + NADH + H+ + 4 H+ <=> Ubiquinol + NAD+ + 4 H+ (R11945, EC 7.1.1.2). Catalysed by NADH-ubiquinone oxidoreductase chain 1: 104820711; NADH dehydrogenase (ubiquinone) Fe-S protein 1: 104805635, 104822242; NADH dehydrogenase (ubiquinone) Fe-S protein 7: 104799172, 104811248; NADH dehydrogenase (ubiquinone) Fe-S protein 8: 104804724, 104815454; NADH dehydrogenase (ubiquinone) flavoprotein 1: 104818400, 104819362; NADH dehydrogenase (ubiquinone) flavoprotein 2: 104801256, 104825981; NAD(P)H-quinone oxidoreductase subunit 1: ndhA (32981826); NAD(P)H-quinone oxidoreductase subunit 2: ndhB (32981816), ndhB (32981769); NAD(P)H-quinone oxidoreductase subunit 3: ndhC (32981793); NAD(P)H-quinone oxidoreductase subunit 4: ndhD (32981746); NAD(P)H-quinone oxidoreductase subunit 4L: ndhE (32981744); NAD(P)H-quinone oxidoreductase subunit 5: ndhF (32981822); NAD(P)H-quinone oxidoreductase subunit 6: ndhG (32981743); NAD(P)H-quinone oxidoreductase subunit H: ndhH (32981742); NAD(P)H-quinone oxidoreductase subunit I: ndhI (32981825); NAD(P)H-quinone oxidoreductase subunit J: ndhJ (32981791); NAD(P)H-quinone oxidoreductase subunit K: ndhK (32981792).
* Ubiquinone + Succinate <=> Ubiquinol + Fumarate (R13223, EC 1.3.5.1). Catalysed by succinate dehydrogenase (ubiquinone) flavoprotein subunit: 104821278, 104819221; succinate dehydrogenase (ubiquinone) iron-sulfur subunit: 104805354, 104819308, 104824570.

Other genes on the map
* 104827660: NADH dehydrogenase [ubiquinone] iron-sulfur protein 4, mitochondrial-like [K03937]
* 104821206: NADH dehydrogenase [ubiquinone] iron-sulfur protein 4, mitochondrial-like [K03937]
* 104825783: NADH dehydrogenase [ubiquinone] iron-sulfur protein 4, mitochondrial-like [K03937]
* 104817499: NADH dehydrogenase [ubiquinone] iron-sulfur protein 5-B [K03938]
* 104802920: NADH dehydrogenase [ubiquinone] iron-sulfur protein 6, mitochondrial-like [K03939]
* 104827215: NADH dehydrogenase [ubiquinone] iron-sulfur protein 6, mitochondrial-like [K03939]
* 104816152: NADH dehydrogenase [ubiquinone] 1 alpha subcomplex subunit 1 [K03945]
* 104820511: NADH dehydrogenase [ubiquinone] 1 alpha subcomplex subunit 1-like [K03945]
* 104807181: NADH dehydrogenase [ubiquinone] 1 alpha subcomplex subunit 2 [K03946]
* 104800278: probable NADH dehydrogenase [ubiquinone] 1 alpha subcomplex subunit 5, mitochondrial [K03949]
* 104825117: probable NADH dehydrogenase [ubiquinone] 1 alpha subcomplex subunit 5, mitochondrial [K03949]
* 104799320: NADH dehydrogenase [ubiquinone] 1 alpha subcomplex subunit 6-like [K03950]
* 104826756: NADH dehydrogenase [ubiquinone] 1 alpha subcomplex subunit 6-like [K03950]
* 104802732: NADH dehydrogenase [ubiquinone] 1 alpha subcomplex subunit 8-B-like [K03952]
* 104827125: NADH dehydrogenase [ubiquinone] 1 alpha subcomplex subunit 8-B-like [K03952]
* 104818836: NADH dehydrogenase [ubiquinone] 1 alpha subcomplex subunit 8-B [K03952]
* 104814534: NADH dehydrogenase [ubiquinone] 1 alpha subcomplex subunit 9, mitochondrial [K03953]
* 104820067: NADH dehydrogenase [ubiquinone] 1 alpha subcomplex subunit 9, mitochondrial [K03953]
* 104802507: acyl carrier protein 1, mitochondrial-like [K03955]
* 104821933: acyl carrier protein 2, mitochondrial [K03955]
* 104823810: acyl carrier protein 2, mitochondrial-like [K03955]
* 104817176: acyl carrier protein 1, mitochondrial-like [K03955]
* 104827217: probable NADH dehydrogenase [ubiquinone] 1 alpha subcomplex subunit 12 [K11352]
* 104820881: probable NADH dehydrogenase [ubiquinone] 1 alpha subcomplex subunit 12 [K11352]
* 104826105: NADH dehydrogenase [ubiquinone] 1 alpha subcomplex subunit 13-A [K11353]
* 104816014: NADH dehydrogenase [ubiquinone] 1 alpha subcomplex subunit 13-B [K11353]
* 104805110: NADH dehydrogenase [ubiquinone] 1 beta subcomplex subunit 7-like [K03963]
* 104824108: NADH dehydrogenase [ubiquinone] 1 beta subcomplex subunit 7-like [K03963]
* 104819629: NADH dehydrogenase [ubiquinone] 1 beta subcomplex subunit 9 [K03965]
* 104821841: NADH dehydrogenase [ubiquinone] 1 beta subcomplex subunit 10-B-like [K03966]
* 104820396: NADH dehydrogenase [ubiquinone] 1 beta subcomplex subunit 10-B [K03966]
* 104812710: external alternative NAD(P)H-ubiquinone oxidoreductase B2, mitochondrial-like [K03885; EC 1.6.5.9]
* 104800742: internal alternative NAD(P)H-ubiquinone oxidoreductase A1, mitochondrial [K03885; EC 1.6.5.9]
* 104814496: external alternative NAD(P)H-ubiquinone oxidoreductase B1, mitochondrial [K03885; EC 1.6.5.9]
* 104812953: external alternative NAD(P)H-ubiquinone oxidoreductase B2, mitochondrial [K03885; EC 1.6.5.9]
* 104802365: cytochrome b-c1 complex subunit Rieske-4, mitochondrial-like [K00411; EC 7.1.1.8]
* 104807277: cytochrome b-c1 complex subunit Rieske-4, mitochondrial-like [K00411; EC 7.1.1.8]
* 104825458: cytochrome b-c1 complex subunit Rieske-4, mitochondrial-like [K00411; EC 7.1.1.8]
* 104805337: cytochrome c1-2, heme protein, mitochondrial [K00413]
* 104823974: cytochrome c1 1, heme protein, mitochondrial-like [K00413]
* 104825301: cytochrome c1 1, heme protein, mitochondrial [K00413]
* 109116537: cytochrome b-c1 complex subunit 6-like [K00416]
* 109117087: cytochrome b-c1 complex subunit 6-like [K00416]
* 104803827: cytochrome b-c1 complex subunit 7-1 [K00417]
* 104803828: LOW QUALITY PROTEIN: cytochrome b-c1 complex subunit 7-1 [K00417]
* 104799762: cytochrome b-c1 complex subunit 9-like [K00419]
* 104804928: cytochrome b-c1 complex subunit 9 [K00419]
* 104823490: cytochrome b-c1 complex subunit 9-like [K00419]
* 104802511: protoheme IX farnesyltransferase, mitochondrial-like [K02257; EC 2.5.1.141]
* 104817164: protoheme IX farnesyltransferase, mitochondrial [K02257; EC 2.5.1.141]
* 104810502: cytochrome c oxidase subunit 5b-1, mitochondrial-like [K02265]
* 104813568: cytochrome c oxidase subunit 5b-2, mitochondrial [K02265]
* 104818040: cytochrome c oxidase subunit 5b-1, mitochondrial [K02265]
* 104816054: cytochrome c oxidase subunit 5b-1, mitochondrial [K02265]
* 104804193: cytochrome c oxidase subunit 6a, mitochondrial-like [K02266]
* 104807646: cytochrome c oxidase subunit 6a, mitochondrial-like [K02266]
* 104824932: cytochrome c oxidase subunit 6a, mitochondrial-like [K02266]
* 104809722: cytochrome c oxidase subunit 6b-1-like isoform X1 [K02267]
* 104810651: LOW QUALITY PROTEIN: cytochrome c oxidase subunit 6b-1 [K02267]
* 104800139: cytochrome c oxidase subunit 6b-1-like [K02267]
* 104817816: cytochrome c oxidase subunit 6b-2 [K02267]
* 104813535: cytochrome c oxidase subunit 6b-2-like isoform X1 [K02267]
* 104815917: cytochrome c oxidase assembly protein COX11, mitochondrial isoform X1 [K02258]
* 104811692: cytochrome c oxidase assembly protein COX15 isoform X1 [K02259; EC 1.17.99.9]
* 104810475: cytochrome c oxidase copper chaperone 2-like [K02260]
* 104818076: cytochrome c oxidase copper chaperone 1-like [K02260]
* 104813085: cytochrome c-2 [K08738]
* 104815853: cytochrome c [K08738]
* atpA (32981776): ATP synthase CF1 alpha subunit [K02111; EC 7.1.2.2, 7.2.2.1]
* atpB (32981797): ATP synthase CF1 beta subunit [K02112; EC 7.1.2.2, 7.2.2.1]
* 104808203: ATP synthase gamma chain 2, chloroplastic isoform X1 [K02115]
* 104818017: ATP synthase gamma chain, chloroplastic [K02115]
* 104806778: ATP synthase subunit delta, chloroplastic-like [K02113]
* 104816203: ATP synthase subunit delta, chloroplastic [K02113]
* atpE (32981796): ATP synthase CF1 epsilon subunit [K02114]
* atpI (32981841): ATP synthase CF0 A subunit [K02108]
* 104803842: LOW QUALITY PROTEIN: ATP synthase subunit b', chloroplastic [K02109]
* atpF (32981840): ATP synthase CF0 B subunit [K02109]
* atpH (32981774): ATP synthase CF0 C subunit [K02110]
* 104800260: ATP synthase subunit beta-2, mitochondrial [K02133; EC 7.1.2.2]
* 104800267: ATP synthase subunit beta-2, mitochondrial-like [K02133; EC 7.1.2.2]
* 104800291: ATP synthase subunit beta-3, mitochondrial-like [K02133; EC 7.1.2.2]
* 104801002: ATP synthase subunit gamma, mitochondrial [K02136]
* 104826136: ATP synthase subunit gamma, mitochondrial [K02136]
* 104807944: ATP synthase subunit delta', mitochondrial-like [K02134]
* 104814450: ATP synthase subunit delta', mitochondrial-like [K02134]
* 104821596: ATP synthase subunit epsilon, mitochondrial [K02135]
* 104809854: ATP synthase subunit O, mitochondrial-like [K02137]
* 104819071: ATP synthase subunit O, mitochondrial-like [K02137]
* 104803185: ATP synthase subunit d, mitochondrial-like [K02138]
* 104823507: ATP synthase subunit d, mitochondrial [K02138]
* 104803986: uncharacterized protein LOC104803986 [K02140]
* 104817748: uncharacterized protein LOC104817748 [K02140]
* 104820029: uncharacterized protein LOC104820029 [K02140]
* 104814602: uncharacterized protein LOC104814602 [K02140]
* 104811736: uncharacterized protein LOC104811736 [K02140]
* 104808104: V-type proton ATPase catalytic subunit A-like [K02145; EC 7.1.2.2]
* 104813629: V-type proton ATPase catalytic subunit A [K02145; EC 7.1.2.2]
* 104812329: V-type proton ATPase catalytic subunit A [K02145; EC 7.1.2.2]
* 104807803: V-type proton ATPase subunit B2 [K02147]
* 104811439: V-type proton ATPase subunit B1 [K02147]
* 104824755: V-type proton ATPase subunit B2-like [K02147]
* 104809618: V-type proton ATPase subunit B2-like [K02147]
* 104805306: V-type proton ATPase subunit C-like [K02148]
* 104825653: V-type proton ATPase subunit C [K02148]
* 104823995: V-type proton ATPase subunit C-like isoform X1 [K02148]
* 104803084: V-type proton ATPase subunit D [K02149]
* 104824109: V-type proton ATPase subunit D-like [K02149]
* 104809349: V-type proton ATPase subunit E3 [K02150]
* 104806428: V-type proton ATPase subunit E1 [K02150]
* 104816156: V-type proton ATPase subunit E2 isoform X1 [K02150]
* 104814871: V-type proton ATPase subunit E1-like [K02150]
* 104817707: V-type proton ATPase subunit E3 isoform X1 [K02150]
* 104813033: V-type proton ATPase subunit E1-like [K02150]
* 104801254: V-type proton ATPase subunit F [K02151]
* 104825983: V-type proton ATPase subunit F [K02151]
* 104809880: V-type proton ATPase subunit G 1-like isoform X1 [K02152]
* 104802409: V-type proton ATPase subunit G1-like isoform X1 [K02152]
* 104827297: V-type proton ATPase subunit G 1-like [K02152]
* 104811776: V-type proton ATPase subunit G3 [K02152]
* 104804387: V-type proton ATPase subunit H-like [K02144]
* 104819563: V-type proton ATPase subunit H [K02144]
* 104800617: V-type proton ATPase subunit a1 [K02154]
* 104807757: V-type proton ATPase subunit a2 [K02154]
* 104824805: V-type proton ATPase subunit a3-like [K02154]
* 104815755: V-type proton ATPase subunit a1 [K02154]
* 104807773: V-type proton ATPase 16 kDa proteolipid subunit-like [K02155]
* 104804109: V-type proton ATPase 16 kDa proteolipid subunit [K02155]
* 104810191: V-type proton ATPase 16 kDa proteolipid subunit-like [K02155]
* 104801867: V-type proton ATPase 16 kDa proteolipid subunit [K02155]
* 104806903: V-type proton ATPase 16 kDa proteolipid subunit-like [K02155]
* 104804342: V-type proton ATPase 16 kDa proteolipid subunit [K02155]
* 104813793: V-type proton ATPase 16 kDa proteolipid subunit [K02155]
* 104813657: V-type proton ATPase 16 kDa proteolipid subunit-like [K02155]
* 104824789: V-type proton ATPase 16 kDa proteolipid subunit [K02155]
* 104803630: V-type proton ATPase subunit c''2 [K03661]
* 104803825: V-type proton ATPase subunit c''2-like [K03661]
* 104805447: V-type proton ATPase subunit d2 [K02146]
* 104823931: V-type proton ATPase subunit d2-like [K02146]
* 104813435: V-type proton ATPase subunit e1-like [K02153]
* 104817690: V-type proton ATPase subunit e1 [K02153]
* 104811636: V-type proton ATPase subunit e1-like [K02153]
* 104799630: ATPase 8, plasma membrane-type-like [K01535; EC 7.1.2.1]
* 104808019: ATPase 4, plasma membrane-type-like [K01535; EC 7.1.2.1]
* 104803599: ATPase 5, plasma membrane-type-like [K01535; EC 7.1.2.1]
* 104803945: ATPase 2, plasma membrane-type-like [K01535; EC 7.1.2.1]
* 104808070: ATPase 10, plasma membrane-type isoform X1 [K01535; EC 7.1.2.1]
* 104806026: ATPase 7, plasma membrane-type [K01535; EC 7.1.2.1]
* 104803487: ATPase 2, plasma membrane-type-like [K01535; EC 7.1.2.1]
* 104808934: ATPase 6, plasma membrane-type [K01535; EC 7.1.2.1]
* 104803871: LOW QUALITY PROTEIN: ATPase 5, plasma membrane-type [K01535; EC 7.1.2.1]
* 104812444: ATPase 9, plasma membrane-type [K01535; EC 7.1.2.1]
* 104821452: ATPase 11, plasma membrane-type [K01535; EC 7.1.2.1]
* 104819973: ATPase 2, plasma membrane-type [K01535; EC 7.1.2.1]
* 104817787: ATPase 2, plasma membrane-type-like [K01535; EC 7.1.2.1]
* 104811018: ATPase 8, plasma membrane-type isoform X1 [K01535; EC 7.1.2.1]
* 104813515: ATPase 2, plasma membrane-type isoform X1 [K01535; EC 7.1.2.1]
* 104813753: ATPase 3, plasma membrane-type-like [K01535; EC 7.1.2.1]
* 104817598: ATPase 7, plasma membrane-type [K01535; EC 7.1.2.1]
* 104804563: soluble inorganic pyrophosphatase 6, chloroplastic-like [K01507; EC 3.6.1.1]
* 104806579: soluble inorganic pyrophosphatase 4 [K01507; EC 3.6.1.1]
* 104801344: soluble inorganic pyrophosphatase 1 [K01507; EC 3.6.1.1]
* 104804239: soluble inorganic pyrophosphatase 2 isoform X1 [K01507; EC 3.6.1.1]
* 104802101: soluble inorganic pyrophosphatase 3 [K01507; EC 3.6.1.1]
* 104815901: soluble inorganic pyrophosphatase 1 [K01507; EC 3.6.1.1]
* 104823426: soluble inorganic pyrophosphatase 4-like [K01507; EC 3.6.1.1]
* 104820153: soluble inorganic pyrophosphatase 6, chloroplastic [K01507; EC 3.6.1.1]
* 104818456: soluble inorganic pyrophosphatase 6, chloroplastic-like [K01507; EC 3.6.1.1]

Modules complete in this genome
* NAD(P)H:quinone oxidoreductase, chloroplasts and cyanobacteria (M00145)
* F-type ATPase, prokaryotes and chloroplasts (M00157)
